Histidine metabolism in Lachancea fermentati
Subsystem of ecModel_batch (Yeast-Species-GEMs, ec_Lachancea_fermentati_GEM), a genome-scale metabolic model of Lachancea fermentati. It holds 20 reactions and 13 genes.

- 3-aminopropanal + H2O + NAD => beta-alanine + 2 H+ + NADH in the cytoplasm. aldehyde dehydrogenase (3-aminopropanal, NAD) (EC 1.2.1.3), encoded by HFD1 or ALD3 or ALD2.
- acetaldehyde + H2O + NADP(+) => acetate + 2 H+ + NADPH in the cytoplasm. aldehyde dehydrogenase (acetaldehyde, NADP) (EC 1.2.1.4), encoded by ALD6.
- acetaldehyde + H2O + NAD => acetate + 2 H+ + NADH in the mitochondrion. aldehyde dehydrogenase (acetylaldehyde, NAD) (EC 1.2.1.5), encoded by ALD4.
- acetaldehyde + H2O + NADP(+) => acetate + 2 H+ + NADPH in the mitochondrion. aldehyde dehydrogenase (acetylaldehyde, NADP) (EC 1.2.1.5), encoded by ALD5 or ALD4.
- H2O + indol-3-ylacetaldehyde + NAD => 2 H+ + indole-3-acetate + NADH in the mitochondrion. aldehyde dehydrogenase (indole-3-acetaldehyde, NAD) (EC 1.2.1.5), encoded by ALD4.
- H2O + indol-3-ylacetaldehyde + NADP(+) => 2 H+ + indole-3-acetate + NADPH in the cytoplasm. aldehyde dehydrogenase (indole-3-acetaldehyde, NADP) (EC 1.2.1.4), encoded by ALD6.
- H2O + indol-3-ylacetaldehyde + NADP(+) => 2 H+ + indole-3-acetate + NADPH in the mitochondrion. aldehyde dehydrogenase (indole-3-acetaldehyde, NADP) (EC 1.2.1.5), encoded by ALD5 or ALD4.
- H2O + NAD + phenylacetaldehyde => 2 H+ + NADH + phenylacetic acid in the cytoplasm. aldehyde dehydrogenase (phenylacetaldehyde, NAD) (EC 1.2.1.3), encoded by ALD3 or ALD2.
- 4-aminobutanal + H2O + NAD => gamma-aminobutyrate + 2 H+ + NADH in the mitochondrion. Aminobutyraldehyde dehydrogenase (EC 1.2.1.5), encoded by ALD4.
- ATP + PRPP => 5-phosphoribosyl-ATP + diphosphate in the cytoplasm. ATP phosphoribosyltransferase (EC 2.4.2.17), encoded by HIS1.
- 5-phosphoribosyl-ATP + H2O + 7.9365e-06 prot_A0A1G4MGL5 => 1-(5-phosphoribosyl)-5'-AMP + diphosphate + H+ in the cytoplasm. phosphoribosyl-ATP pyrophosphatase (No1), encoded by HIS4.
- 1-(5-phosphoribosyl)-5'-AMP + H2O + 7.9365e-06 prot_A0A1G4MGL5 => 1-(5-phospho-D-ribosyl)-5-[(5-phospho-D-ribosylamino)methylideneamino]imidazole-4-carboxamide in the cytoplasm. phosphoribosyl-AMP cyclohydrolase (No1), encoded by HIS4.
- 1-(5-phospho-D-ribosyl)-5-[(5-phospho-D-ribosylamino)methylideneamino]imidazole-4-carboxamide + 8.6806e-06 prot_A0A1G4MBH4 => 5-[(5-phospho-1-deoxy-D-ribulos-1-ylamino)methylideneamino]-1-(5-phospho-D-ribosyl)imidazole-4-carboxamide in the cytoplasm. 1-(5-phosphoribosyl)-5-[(5-phosphoribosylamino)methylideneamino)imidazole-4-carboxamide isomerase (No1), encoded by HIS6.
- 5-[(5-phospho-1-deoxy-D-ribulos-1-ylamino)methylideneamino]-1-(5-phospho-D-ribosyl)imidazole-4-carboxamide + L-glutamine + 4.4452e-08 prot_A0A1G4M9K9 => AICAR + D-erythro-1-(imidazol-4-yl)glycerol 3-phosphate + H+ + L-glutamate in the cytoplasm. Imidazole-glycerol-3-phosphate synthase (No1), encoded by HIS7.
- D-erythro-1-(imidazol-4-yl)glycerol 3-phosphate + 2.7778e-07 prot_A0A1G4MI72 => 3-(imidazol-4-yl)-2-oxopropyl dihydrogen phosphate + H2O in the cytoplasm. imidazoleglycerol-phosphate dehydratase (No1), encoded by HIS3.
- 3-(imidazol-4-yl)-2-oxopropyl dihydrogen phosphate + L-glutamate => 2-oxoglutarate + L-histidinol phosphate in the cytoplasm. histidinol-phosphate transaminase (EC 2.6.1.9), encoded by HIS5.
- H2O + L-histidinol phosphate + 1.298e-07 prot_A0A1G4MFC2 => L-histidinol + phosphate in the cytoplasm. histidinol-phosphatase (No1), encoded by HIS2.
- H2O + L-histidinol + 2 NAD + 7.9365e-06 prot_A0A1G4MGL5 => 3 H+ + L-histidine + 2 NADH in the cytoplasm. histidinol dehydrogenase (No1), encoded by HIS4.
- acetaldehyde + H2O + NAD => acetate + H+ + NADH in the cytoplasm. acetaldehyde dehydrogenase (EC 1.2.1.3), encoded by HFD1 or ALD2 or ALD5 or ALD4.
- raffinose [extracellular] + 8.6806e-06 prot_A0A1G4MBH4 [cytoplasm] => D-fructose [extracellular] + melibiose [extracellular]. raffinose invertase (No1), encoded by HIS6.